Regulon: Kalax.0127s0010 targets (part 3 of 6)
Species: Kalanchoe marnieriana
Database: PlantRegMap
Method: promoter scan with the factor's binding motif, no further support

Genes with the motif in their promoter, continued:
Kalax.0981s0006, Kalax.1063s0010, Kalax.0624s0010, Kalax.0005s0048, Kalax.0084s0093, Kalax.0958s0004, Kalax.0118s0057, Kalax.0494s0011, Kalax.0140s0029, Kalax.0030s0108, Kalax.0034s0112, Kalax.0042s0110, Kalax.0822s0003, Kalax.0313s0018, Kalax.0237s0049, Kalax.0028s0176, Kalax.0528s0013, Kalax.0218s0047, Kalax.0815s0006, Kalax.0791s0013, Kalax.0007s0199, Kalax.0005s0284, Kalax.0451s0015, Kalax.0087s0027, Kalax.0390s0009,
Kalax.0131s0040, Kalax.0150s0044, Kalax.1219s0002, Kalax.0004s0073, Kalax.0457s0035, Kalax.0302s0042, Kalax.0785s0004, Kalax.0267s0026, Kalax.0033s0123, Kalax.0011s0078, Kalax.0046s0102, Kalax.0022s0176, Kalax.0322s0057, Kalax.0760s0009, Kalax.0099s0075, Kalax.0037s0021, Kalax.1032s0004, Kalax.0269s0047, Kalax.0329s0017, Kalax.0351s0003, Kalax.0568s0012, Kalax.0002s0039, Kalax.1016s0002, Kalax.0056s0071, Kalax.1184s0002,
Kalax.0312s0026, Kalax.0021s0128, Kalax.1541s0001, Kalax.1006s0012, Kalax.0661s0013, Kalax.0039s0040, Kalax.0267s0063, Kalax.0006s0121, Kalax.0164s0012, Kalax.0019s0035, Kalax.0323s0004, Kalax.0005s0245, Kalax.0802s0004, Kalax.0032s0127, Kalax.0388s0028, Kalax.0225s0061, Kalax.0116s0022, Kalax.1117s0005, Kalax.0035s0128, Kalax.0177s0023, Kalax.0001s0030, Kalax.0127s0042, Kalax.0846s0002, Kalax.0242s0005, Kalax.0143s0014,
Kalax.0155s0028, Kalax.0117s0030, Kalax.0022s0134, Kalax.0258s0033, Kalax.0135s0004, Kalax.0175s0042, Kalax.0141s0030, Kalax.0189s0050, Kalax.0469s0007, Kalax.0056s0098, Kalax.0112s0081, Kalax.0097s0076, Kalax.0278s0043, Kalax.0034s0067, Kalax.1621s0001, Kalax.0192s0038, Kalax.0371s0050, Kalax.1206s0005, Kalax.0262s0007, Kalax.0277s0043, Kalax.0024s0035, Kalax.0017s0114, Kalax.0836s0018, Kalax.1438s0003, Kalax.0015s0156,
Kalax.0092s0098, Kalax.0754s0008, Kalax.0091s0111, Kalax.0132s0076, Kalax.0442s0048, Kalax.0300s0028, Kalax.0610s0022, Kalax.0030s0062, Kalax.0739s0016, Kalax.1054s0001, Kalax.0109s0026, Kalax.1156s0008, Kalax.0030s0089, Kalax.0756s0008, Kalax.0055s0131, Kalax.0245s0026, Kalax.0546s0003, Kalax.1308s0004, Kalax.0146s0015, Kalax.0439s0039, Kalax.0336s0025, Kalax.0790s0014, Kalax.0091s0106, Kalax.0177s0085, Kalax.0638s0019,
Kalax.0179s0019, Kalax.1243s0006, Kalax.0169s0007, Kalax.0112s0036, Kalax.0934s0003, Kalax.0021s0100, Kalax.0372s0037, Kalax.0008s0105, Kalax.0549s0023, Kalax.0272s0028, Kalax.0016s0150, Kalax.0331s0014, Kalax.0949s0020, Kalax.0004s0048, Kalax.0496s0003, Kalax.0026s0017, Kalax.0707s0001, Kalax.0106s0042, Kalax.0800s0006, Kalax.1055s0008, Kalax.0385s0019, Kalax.0136s0104, Kalax.0020s0137, Kalax.0002s0154, Kalax.0003s0198,
Kalax.0002s0289, Kalax.1254s0004, Kalax.0065s0050, Kalax.0021s0032, Kalax.0013s0089, Kalax.0210s0010, Kalax.0510s0011, Kalax.0033s0025, Kalax.0136s0100, Kalax.0052s0001, Kalax.0373s0013, Kalax.0360s0009, Kalax.1564s0002, Kalax.0090s0051, Kalax.0111s0010, Kalax.0189s0022, Kalax.1328s0004, Kalax.0077s0054, Kalax.0150s0036, Kalax.0262s0030, Kalax.0237s0012, Kalax.0715s0001, Kalax.0792s0008, Kalax.0554s0023, Kalax.0309s0026,
Kalax.0786s0011, Kalax.0385s0029, Kalax.0517s0016, Kalax.0006s0238, Kalax.0456s0008, Kalax.0606s0002, Kalax.0072s0098, Kalax.0139s0083, Kalax.0782s0014, Kalax.1108s0001, Kalax.0005s0119, Kalax.0747s0010, Kalax.0516s0027, Kalax.0555s0009, Kalax.0009s0061, Kalax.0159s0021, Kalax.0263s0032, Kalax.0314s0015, Kalax.0870s0012, Kalax.0010s0176, Kalax.0303s0041, Kalax.0301s0006, Kalax.0053s0007, Kalax.0632s0013, Kalax.0163s0030,
Kalax.0262s0019, Kalax.0076s0037, Kalax.0141s0072, Kalax.0251s0022, Kalax.0943s0008, Kalax.0759s0010, Kalax.0197s0035, Kalax.0270s0017, Kalax.0030s0127, Kalax.0069s0097, Kalax.0452s0020, Kalax.0173s0057, Kalax.0716s0007, Kalax.0064s0071, Kalax.0863s0015, Kalax.0263s0006, Kalax.0841s0001, Kalax.0202s0031, Kalax.0061s0040, Kalax.0039s0115, Kalax.0146s0038, Kalax.0174s0060, Kalax.0236s0063, Kalax.0594s0017, Kalax.0218s0023,
Kalax.0445s0035, Kalax.0554s0003, Kalax.0238s0076, Kalax.1133s0005, Kalax.0903s0012, Kalax.0051s0118, Kalax.0201s0040, Kalax.0264s0013, Kalax.0095s0071, Kalax.1123s0005, Kalax.0056s0010, Kalax.0406s0018, Kalax.0473s0031, Kalax.0310s0063, Kalax.0025s0065, Kalax.0420s0010, Kalax.0291s0012, Kalax.0125s0064, Kalax.0118s0032, Kalax.0451s0010, Kalax.0073s0045, Kalax.0004s0122, Kalax.0097s0008, Kalax.0467s0012, Kalax.0979s0007,
Kalax.0064s0063, Kalax.0061s0051, Kalax.0239s0003, Kalax.0951s0002, Kalax.0143s0035, Kalax.0097s0030, Kalax.0381s0001, Kalax.0155s0010, Kalax.0080s0019, Kalax.0169s0017, Kalax.0726s0016, Kalax.0115s0087, Kalax.0051s0064, Kalax.0032s0019, Kalax.0132s0053, Kalax.0494s0022, Kalax.0854s0021, Kalax.0039s0178, Kalax.0239s0054, Kalax.1183s0005, Kalax.0097s0023, Kalax.0740s0014, Kalax.0454s0020, Kalax.0869s0002, Kalax.0919s0004,
Kalax.0835s0025, Kalax.0670s0019, Kalax.0005s0125, Kalax.0684s0010, Kalax.0006s0027, Kalax.0080s0051, Kalax.0735s0008, Kalax.0186s0004, Kalax.0125s0012, Kalax.0034s0152, Kalax.0042s0050, Kalax.0002s0292, Kalax.0022s0137, Kalax.0764s0002, Kalax.0004s0242, Kalax.0643s0014, Kalax.0103s0092, Kalax.0232s0021, Kalax.0065s0109, Kalax.0839s0009, Kalax.0232s0023, Kalax.0535s0013, Kalax.0039s0165, Kalax.0022s0193, Kalax.0006s0123,
Kalax.0299s0010, Kalax.0060s0146, Kalax.0448s0021, Kalax.0244s0036, Kalax.0077s0089, Kalax.0923s0003, Kalax.0026s0171, Kalax.0047s0011, Kalax.0634s0015, Kalax.0136s0097, Kalax.0850s0005, Kalax.0218s0078, Kalax.1181s0004, Kalax.0146s0066, Kalax.0395s0006, Kalax.0253s0052, Kalax.0025s0033, Kalax.0483s0014, Kalax.0181s0052, Kalax.0481s0018, Kalax.0034s0187, Kalax.1035s0006, Kalax.1031s0018, Kalax.0725s0011, Kalax.1308s0005,
Kalax.0029s0164, Kalax.0610s0018, Kalax.0093s0042, Kalax.1214s0002, Kalax.0094s0031, Kalax.0063s0077, Kalax.0159s0015, Kalax.0355s0010, Kalax.0058s0092, Kalax.0277s0059, Kalax.1199s0007, Kalax.0016s0213, Kalax.0227s0021, Kalax.0158s0042, Kalax.0267s0008, Kalax.0096s0053, Kalax.0119s0043, Kalax.0341s0025, Kalax.0258s0011, Kalax.0393s0014, Kalax.0578s0018, Kalax.0177s0040, Kalax.0911s0001, Kalax.0021s0080, Kalax.0111s0041,
Kalax.0087s0037, Kalax.0027s0042, Kalax.0099s0070, Kalax.1194s0003, Kalax.0305s0020, Kalax.0038s0079, Kalax.0063s0090, Kalax.0610s0027, Kalax.0101s0065, Kalax.1733s0001, Kalax.0204s0003, Kalax.0110s0053, Kalax.0034s0136, Kalax.0584s0023, Kalax.0081s0090, Kalax.0004s0282, Kalax.0131s0055, Kalax.0049s0151, Kalax.0132s0039, Kalax.0491s0027, Kalax.0007s0134, Kalax.1206s0003, Kalax.0210s0013, Kalax.0004s0256, Kalax.0253s0033,
Kalax.0001s0023, Kalax.0138s0019, Kalax.0112s0068, Kalax.0016s0123, Kalax.0335s0012, Kalax.0058s0027, Kalax.0136s0091, Kalax.0548s0004, Kalax.1175s0001, Kalax.0016s0163, Kalax.0540s0021, Kalax.0146s0006, Kalax.0033s0079, Kalax.0481s0017, Kalax.0390s0023, Kalax.0228s0014, Kalax.0016s0196, Kalax.0152s0072, Kalax.0225s0069, Kalax.0027s0125, Kalax.0935s0009, Kalax.0175s0023, Kalax.0091s0042, Kalax.0025s0007, Kalax.0012s0089,
Kalax.0030s0095, Kalax.0169s0062, Kalax.0013s0034, Kalax.0265s0005, Kalax.0372s0025, Kalax.0076s0030, Kalax.0023s0088, Kalax.0170s0009, Kalax.0490s0026, Kalax.0014s0149, Kalax.0318s0032, Kalax.0189s0068, Kalax.0788s0003, Kalax.0411s0026, Kalax.0110s0062, Kalax.0771s0012, Kalax.0238s0016, Kalax.0474s0029, Kalax.0204s0072, Kalax.0812s0002, Kalax.0109s0028, Kalax.0464s0042, Kalax.0329s0043, Kalax.1415s0002, Kalax.0750s0006,
Kalax.0310s0001, Kalax.0139s0080, Kalax.0847s0002, Kalax.0057s0080, Kalax.0296s0040, Kalax.0006s0192, Kalax.0049s0092, Kalax.0015s0030, Kalax.1231s0002, Kalax.0005s0260, Kalax.0024s0030, Kalax.0041s0100, Kalax.0116s0031, Kalax.1612s0002, Kalax.1180s0003, Kalax.0323s0021, Kalax.1028s0001, Kalax.0481s0015, Kalax.0235s0010, Kalax.0437s0042, Kalax.0034s0028, Kalax.1495s0001, Kalax.0024s0061, Kalax.0001s0162, Kalax.0020s0187,
Kalax.0135s0068, Kalax.0998s0012, Kalax.0962s0011, Kalax.0606s0011, Kalax.0473s0030, Kalax.0603s0002, Kalax.0755s0009, Kalax.0708s0017, Kalax.0688s0005, Kalax.0006s0058, Kalax.0005s0094, Kalax.0287s0007, Kalax.0029s0156, Kalax.0248s0048, Kalax.0112s0085, Kalax.0024s0094, Kalax.1163s0002, Kalax.0377s0028, Kalax.0347s0049, Kalax.0021s0073, Kalax.0589s0018, Kalax.0280s0016, Kalax.0211s0001, Kalax.0110s0073, Kalax.0346s0012,
Kalax.0296s0035, Kalax.0299s0022, Kalax.0988s0001, Kalax.0316s0018, Kalax.0865s0012, Kalax.0001s0267, Kalax.1041s0001, Kalax.0324s0021, Kalax.0053s0101, Kalax.0521s0010, Kalax.0012s0039, Kalax.0270s0032, Kalax.0775s0016, Kalax.0109s0094, Kalax.0137s0052, Kalax.0968s0008, Kalax.0948s0007, Kalax.0509s0021, Kalax.0456s0009, Kalax.0030s0069, Kalax.0142s0044, Kalax.0239s0004, Kalax.0330s0027, Kalax.0144s0045, Kalax.0022s0033,
Kalax.0244s0019, Kalax.0632s0005, Kalax.0033s0075, Kalax.0026s0061, Kalax.0033s0115, Kalax.0252s0022, Kalax.0165s0010, Kalax.0140s0056, Kalax.0033s0048, Kalax.0020s0038, Kalax.0239s0068, Kalax.0003s0298, Kalax.0293s0022, Kalax.0065s0093, Kalax.0022s0159, Kalax.0313s0029, Kalax.0217s0025, Kalax.0051s0117, Kalax.0250s0008, Kalax.0170s0035, Kalax.0379s0015, Kalax.0999s0012, Kalax.1697s0001, Kalax.0029s0075, Kalax.0375s0014,
Kalax.0036s0113, Kalax.0206s0066, Kalax.0048s0057, Kalax.0227s0057, Kalax.0566s0013, Kalax.0139s0058, Kalax.0150s0003, Kalax.0142s0009, Kalax.1291s0006, Kalax.0043s0080, Kalax.0342s0029, Kalax.0039s0085, Kalax.0406s0004, Kalax.0418s0002, Kalax.0722s0006, Kalax.0267s0023, Kalax.0358s0021, Kalax.0289s0055, Kalax.0045s0137, Kalax.0959s0008, Kalax.0131s0027, Kalax.0822s0004, Kalax.0038s0041, Kalax.0464s0020, Kalax.0223s0039,
Kalax.0172s0073, Kalax.0160s0050, Kalax.0060s0125, Kalax.0162s0060, Kalax.0370s0023, Kalax.0354s0017, Kalax.0872s0016, Kalax.0109s0029, Kalax.0140s0025, Kalax.0312s0001, Kalax.0196s0019, Kalax.0058s0055, Kalax.0119s0021, Kalax.0451s0035, Kalax.0493s0018, Kalax.0040s0088, Kalax.0137s0075, Kalax.0351s0052, Kalax.0092s0070, Kalax.1092s0008, Kalax.0128s0023, Kalax.0159s0055, Kalax.0451s0061, Kalax.0022s0019, Kalax.0836s0002,
Kalax.0052s0113, Kalax.0902s0010, Kalax.0154s0034, Kalax.0018s0119, Kalax.0128s0002, Kalax.0038s0098, Kalax.0896s0007, Kalax.0073s0095, Kalax.0210s0008, Kalax.0114s0028, Kalax.0212s0010, Kalax.0512s0021, Kalax.0073s0103, Kalax.0001s0099, Kalax.0242s0016, Kalax.0124s0073, Kalax.0152s0094, Kalax.0787s0012, Kalax.0010s0195, Kalax.0322s0019, Kalax.0669s0015, Kalax.0693s0005, Kalax.0672s0022, Kalax.0402s0022, Kalax.0035s0106,
Kalax.0212s0021, Kalax.0856s0020, Kalax.1281s0002, Kalax.0199s0030, Kalax.0539s0012, Kalax.0487s0030, Kalax.0560s0012, Kalax.0001s0123, Kalax.0078s0082, Kalax.0305s0044, Kalax.0310s0003, Kalax.0133s0015, Kalax.0418s0043, Kalax.0229s0058, Kalax.0161s0043, Kalax.1371s0005, Kalax.0017s0160, Kalax.0856s0014, Kalax.0035s0137, Kalax.0205s0077, Kalax.0065s0112, Kalax.0190s0061, Kalax.1026s0010, Kalax.0057s0116, Kalax.0088s0012,
Kalax.0062s0026, Kalax.0066s0052, Kalax.0067s0007, Kalax.0197s0026, Kalax.0124s0069, Kalax.0748s0015, Kalax.0103s0100, Kalax.0582s0011, Kalax.0010s0115, Kalax.0509s0009, Kalax.0131s0042, Kalax.0037s0056, Kalax.0900s0008, Kalax.0497s0010, Kalax.0014s0145, Kalax.1005s0003, Kalax.1031s0017, Kalax.0147s0069, Kalax.0007s0136, Kalax.0960s0007, Kalax.1182s0013, Kalax.0225s0029, Kalax.0385s0047, Kalax.0935s0008, Kalax.0483s0022,
Kalax.0515s0013, Kalax.0230s0048, Kalax.0115s0089, Kalax.0165s0035, Kalax.0046s0054, Kalax.0550s0019, Kalax.1080s0004, Kalax.0167s0054, Kalax.0031s0004, Kalax.0175s0018, Kalax.1209s0009, Kalax.0237s0052, Kalax.0268s0052, Kalax.0574s0023, Kalax.0481s0011, Kalax.0042s0086, Kalax.0070s0060, Kalax.1693s0001, Kalax.0025s0141, Kalax.0948s0001, Kalax.0177s0087, Kalax.0182s0078, Kalax.0114s0081, Kalax.0716s0001, Kalax.0205s0086,
Kalax.0070s0078, Kalax.0275s0036, Kalax.0666s0010, Kalax.0055s0054, Kalax.0055s0087, Kalax.0012s0096, Kalax.0681s0011, Kalax.0558s0003, Kalax.0271s0017, Kalax.1176s0003, Kalax.0778s0010, Kalax.0859s0007, Kalax.0048s0120, Kalax.0072s0051, Kalax.0752s0030, Kalax.0757s0012, Kalax.0439s0017, Kalax.0138s0013, Kalax.0687s0002, Kalax.0454s0007, Kalax.0647s0011, Kalax.0117s0076, Kalax.0225s0063, Kalax.0025s0131, Kalax.0178s0014,
Kalax.0004s0241, Kalax.0027s0013, Kalax.0357s0007, Kalax.0609s0008, Kalax.0693s0006, Kalax.0057s0121, Kalax.0147s0067, Kalax.0457s0015, Kalax.0005s0235, Kalax.0002s0069, Kalax.0828s0014, Kalax.0103s0016, Kalax.0010s0236, Kalax.0046s0048, Kalax.0102s0026, Kalax.0025s0075, Kalax.0310s0033, Kalax.1183s0008, Kalax.0661s0017, Kalax.0541s0041, Kalax.0628s0006, Kalax.1281s0004, Kalax.1358s0001, Kalax.0011s0134, Kalax.0061s0144,
Kalax.0191s0006, Kalax.0057s0163, Kalax.0062s0061, Kalax.0019s0026, Kalax.0294s0021, Kalax.0090s0004, Kalax.0875s0017, Kalax.0604s0008, Kalax.0227s0015, Kalax.0826s0009, Kalax.0383s0024, Kalax.0195s0032, Kalax.0006s0138, Kalax.0059s0003, Kalax.1111s0013, Kalax.0810s0026, Kalax.0129s0021, Kalax.0478s0003, Kalax.0006s0062, Kalax.0004s0159, Kalax.0280s0009, Kalax.0478s0022, Kalax.0227s0041, Kalax.0369s0036, Kalax.0510s0006,
Kalax.0088s0036, Kalax.0195s0014, Kalax.0079s0029, Kalax.0037s0049, Kalax.0100s0046, Kalax.0505s0003, Kalax.0953s0001, Kalax.0566s0031, Kalax.0481s0002, Kalax.2139s0001, Kalax.0281s0017, Kalax.0036s0163, Kalax.0585s0008, Kalax.0110s0009, Kalax.0591s0020, Kalax.0497s0018, Kalax.0864s0002, Kalax.0048s0042, Kalax.0611s0002, Kalax.0098s0004, Kalax.0063s0050, Kalax.0468s0005, Kalax.0004s0225, Kalax.0104s0055, Kalax.0182s0033,
Kalax.0410s0039, Kalax.0446s0035, Kalax.0618s0012, Kalax.0707s0016, Kalax.0398s0029, Kalax.0818s0011, Kalax.0887s0015, Kalax.0641s0004, Kalax.0092s0039, Kalax.0277s0065, Kalax.0354s0009, Kalax.0027s0129, Kalax.0085s0054, Kalax.0614s0025, Kalax.0390s0004, Kalax.0049s0139, Kalax.0012s0183, Kalax.1239s0006, Kalax.0773s0026, Kalax.0537s0017, Kalax.0570s0003, Kalax.0034s0093, Kalax.0002s0183, Kalax.0234s0070, Kalax.0861s0008,
Kalax.0078s0058, Kalax.0940s0008, Kalax.0522s0022, Kalax.0165s0056, Kalax.1376s0006, Kalax.0465s0018, Kalax.0086s0065, Kalax.1065s0003, Kalax.0453s0030, Kalax.0388s0004, Kalax.0033s0140, Kalax.0521s0008, Kalax.0042s0081, Kalax.0006s0223, Kalax.0042s0057, Kalax.0067s0019, Kalax.0056s0039, Kalax.0331s0018, Kalax.1230s0003, Kalax.0005s0159, Kalax.0641s0010, Kalax.0005s0313, Kalax.1553s0002, Kalax.0011s0161, Kalax.0225s0036,
Kalax.0015s0011, Kalax.0547s0009, Kalax.0293s0007, Kalax.0251s0030, Kalax.1245s0006, Kalax.0152s0027, Kalax.1007s0011, Kalax.0284s0001, Kalax.0935s0011, Kalax.0250s0021, Kalax.0320s0024, Kalax.0107s0028, Kalax.0039s0135, Kalax.0532s0005, Kalax.0726s0025, Kalax.0205s0007, Kalax.0973s0006, Kalax.0042s0114, Kalax.0130s0024, Kalax.0366s0034, Kalax.0407s0019, Kalax.0614s0008, Kalax.0032s0074, Kalax.0157s0043, Kalax.1208s0002,
Kalax.0252s0007, Kalax.0249s0028, Kalax.0056s0028, Kalax.0345s0006, Kalax.0030s0015, Kalax.1510s0002, Kalax.0150s0004, Kalax.0146s0088, Kalax.0299s0013, Kalax.0023s0097, Kalax.0046s0023, Kalax.0791s0008, Kalax.0040s0098, Kalax.0341s0031, Kalax.0382s0006, Kalax.0043s0081, Kalax.0015s0207, Kalax.0090s0013, Kalax.0205s0023, Kalax.0478s0027, Kalax.0461s0005, Kalax.0152s0090, Kalax.0004s0113, Kalax.0079s0077, Kalax.0346s0025,
Kalax.1551s0004, Kalax.0045s0019, Kalax.0003s0036, Kalax.0557s0020, Kalax.0858s0008, Kalax.1449s0001, Kalax.0154s0002, Kalax.0077s0050, Kalax.0276s0005, Kalax.0079s0039, Kalax.1714s0003, Kalax.0049s0138, Kalax.0626s0021, Kalax.0686s0005, Kalax.0132s0091, Kalax.0008s0141, Kalax.0043s0112, Kalax.0005s0165, Kalax.0010s0284, Kalax.0204s0054, Kalax.1276s0008, Kalax.0119s0030, Kalax.0005s0303, Kalax.0276s0009, Kalax.1441s0004,
Kalax.0084s0099, Kalax.1229s0003, Kalax.0104s0050, Kalax.0222s0032, Kalax.0143s0053, Kalax.0260s0022, Kalax.0407s0002, Kalax.0045s0006, Kalax.0239s0047, Kalax.0993s0009, Kalax.0214s0032, Kalax.0207s0027, Kalax.0070s0007, Kalax.0014s0100, Kalax.0034s0099, Kalax.1220s0004, Kalax.0028s0204, Kalax.0415s0032, Kalax.0499s0026, Kalax.0177s0012, Kalax.0442s0007, Kalax.0072s0100, Kalax.0114s0100, Kalax.0565s0014, Kalax.0862s0006,
Kalax.0243s0038, Kalax.0208s0017, Kalax.0393s0026, Kalax.0696s0023, Kalax.1303s0004, Kalax.0025s0041, Kalax.0053s0005, Kalax.1108s0006, Kalax.0370s0028, Kalax.0272s0024, Kalax.0424s0007, Kalax.0036s0090, Kalax.0102s0055, Kalax.0633s0003, Kalax.1126s0001, Kalax.0077s0067, Kalax.0142s0018, Kalax.0053s0077, Kalax.0051s0011, Kalax.0409s0038, Kalax.0346s0027, Kalax.0376s0028, Kalax.0055s0021, Kalax.0029s0045, Kalax.0196s0008,
Kalax.0485s0016, Kalax.0531s0003, Kalax.1193s0006, Kalax.0031s0103, Kalax.0062s0103, Kalax.0049s0085, Kalax.0102s0011, Kalax.0066s0029, Kalax.1221s0006, Kalax.0034s0119, Kalax.0300s0050, Kalax.0632s0002, Kalax.0009s0261, Kalax.0033s0109, Kalax.0042s0093, Kalax.0166s0063, Kalax.0061s0098, Kalax.0007s0096, Kalax.0013s0213, Kalax.0064s0082, Kalax.0163s0027, Kalax.0022s0150, Kalax.0188s0023, Kalax.0297s0006, Kalax.0352s0058,
Kalax.0097s0079, Kalax.0208s0031, Kalax.0094s0065, Kalax.0333s0024, Kalax.0754s0005, Kalax.0355s0028, Kalax.0040s0037, Kalax.0449s0009, Kalax.0015s0195, Kalax.0056s0102, Kalax.0496s0019, Kalax.0340s0021, Kalax.0633s0016, Kalax.0300s0012, Kalax.0131s0052, Kalax.0136s0119, Kalax.0112s0025, Kalax.0286s0025, Kalax.0035s0064, Kalax.0653s0004, Kalax.0726s0011, Kalax.0254s0026, Kalax.0377s0014, Kalax.0068s0044, Kalax.0065s0078,
Kalax.0088s0087, Kalax.0067s0073, Kalax.0017s0169, Kalax.0793s0010, Kalax.0631s0008, Kalax.0136s0111, Kalax.0330s0029, Kalax.0564s0008, Kalax.0117s0092, Kalax.0152s0082, Kalax.0667s0005, Kalax.0277s0062, Kalax.0124s0059, Kalax.0179s0042, Kalax.0473s0025, Kalax.0058s0114, Kalax.0008s0108, Kalax.0061s0101, Kalax.0485s0006, Kalax.0437s0028, Kalax.0201s0006, Kalax.1202s0003, Kalax.0052s0079, Kalax.0007s0154, Kalax.1194s0007,
Kalax.0534s0011, Kalax.0202s0013, Kalax.0134s0005, Kalax.0094s0011, Kalax.0107s0048, Kalax.0039s0066, Kalax.0531s0023, Kalax.0248s0019, Kalax.0348s0021, Kalax.0125s0043, Kalax.0141s0044, Kalax.0714s0006, Kalax.0770s0007, Kalax.0275s0028, Kalax.0159s0072, Kalax.0962s0009, Kalax.0440s0009, Kalax.0399s0003, Kalax.0186s0038, Kalax.0014s0083, Kalax.0396s0046, Kalax.0540s0005, Kalax.0287s0009, Kalax.0265s0003, Kalax.0399s0007,
Kalax.0045s0156, Kalax.1029s0004, Kalax.0781s0006, Kalax.0890s0011, Kalax.1160s0001, Kalax.0271s0024, Kalax.1096s0006, Kalax.0785s0011, Kalax.0714s0003, Kalax.0855s0002, Kalax.0007s0121, Kalax.0206s0011, Kalax.0114s0037, Kalax.0518s0024, Kalax.0147s0035, Kalax.0121s0015, Kalax.0181s0066, Kalax.0001s0132, Kalax.0878s0011, Kalax.0345s0009, Kalax.0225s0004, Kalax.0290s0035, Kalax.0066s0022, Kalax.0128s0025, Kalax.0020s0214,
Kalax.0028s0173, Kalax.0075s0059, Kalax.0103s0029, Kalax.0201s0005, Kalax.0098s0011, Kalax.0299s0018, Kalax.0016s0219, Kalax.0870s0002, Kalax.0013s0086, Kalax.1307s0001, Kalax.0114s0110, Kalax.0096s0056, Kalax.0640s0011, Kalax.0009s0244, Kalax.0915s0010, Kalax.0053s0006, Kalax.0014s0177, Kalax.0258s0048, Kalax.0778s0004, Kalax.0158s0026, Kalax.0337s0015, Kalax.1536s0002, Kalax.0011s0111, Kalax.0241s0045, Kalax.0008s0031,
Kalax.0061s0071, Kalax.0185s0024, Kalax.0309s0006, Kalax.1108s0002, Kalax.0090s0005, Kalax.0493s0057, Kalax.0896s0006, Kalax.0182s0074, Kalax.0360s0052, Kalax.0343s0029, Kalax.0467s0022, Kalax.0085s0098, Kalax.0385s0040, Kalax.0203s0009, Kalax.0373s0003, Kalax.0206s0025, Kalax.0608s0020, Kalax.0759s0004, Kalax.0691s0008, Kalax.0859s0012, Kalax.0794s0010, Kalax.0410s0004, Kalax.0008s0101, Kalax.1282s0004, Kalax.0170s0066,
Kalax.0114s0112, Kalax.0415s0005, Kalax.0005s0104, Kalax.0158s0038, Kalax.0869s0015, Kalax.0973s0010, Kalax.0186s0017, Kalax.0903s0014, Kalax.0764s0022, Kalax.0063s0128, Kalax.0047s0036, Kalax.0001s0171, Kalax.0372s0005, Kalax.0040s0039, Kalax.0022s0155, Kalax.1166s0002, Kalax.0010s0019, Kalax.0429s0019, Kalax.0013s0191, Kalax.1211s0007, Kalax.0968s0006, Kalax.0292s0021, Kalax.0346s0037, Kalax.0103s0078, Kalax.0174s0057,
Kalax.1236s0004, Kalax.0214s0030, Kalax.0316s0032, Kalax.0601s0014, Kalax.0492s0031, Kalax.0064s0045, Kalax.0168s0070, Kalax.0014s0064, Kalax.0061s0153, Kalax.0245s0008, Kalax.0617s0008, Kalax.1062s0001, Kalax.0064s0003, Kalax.0095s0017, Kalax.0003s0024, Kalax.0284s0047, Kalax.0425s0036, Kalax.0420s0005, Kalax.0409s0014, Kalax.1442s0004, Kalax.0341s0004, Kalax.0887s0006, Kalax.1267s0003, Kalax.0063s0068, Kalax.0161s0046,
Kalax.0005s0005, Kalax.0626s0010, Kalax.0239s0005, Kalax.0856s0002, Kalax.0133s0038, Kalax.0097s0009, Kalax.0735s0020, Kalax.1139s0006, Kalax.0045s0079, Kalax.0793s0027, Kalax.1248s0006, Kalax.0104s0040, Kalax.0238s0071, Kalax.0285s0038, Kalax.0141s0009, Kalax.0248s0051, Kalax.0006s0153, Kalax.0877s0008, Kalax.0043s0067, Kalax.0666s0012, Kalax.0002s0101, Kalax.1052s0003, Kalax.0952s0004, Kalax.0226s0040, Kalax.0341s0009,
Kalax.0588s0026, Kalax.0001s0169, Kalax.0030s0106, Kalax.0033s0136, Kalax.0437s0052, Kalax.0284s0039, Kalax.0210s0036, Kalax.0428s0023, Kalax.0034s0076, Kalax.0329s0023, Kalax.0014s0143, Kalax.2112s0001, Kalax.0002s0314, Kalax.0094s0059, Kalax.0164s0003, Kalax.0091s0022, Kalax.0146s0083, Kalax.0278s0019, Kalax.0262s0023, Kalax.0010s0122, Kalax.0012s0104, Kalax.0056s0001, Kalax.0512s0028, Kalax.0879s0004, Kalax.0101s0004,
Kalax.0246s0008, Kalax.0729s0020, Kalax.0385s0015, Kalax.0317s0018, Kalax.0068s0050, Kalax.0693s0023, Kalax.0482s0024, Kalax.0291s0016, Kalax.0759s0007, Kalax.0136s0053, Kalax.1109s0005, Kalax.0056s0134, Kalax.0033s0070, Kalax.0109s0053, Kalax.0078s0085, Kalax.0498s0017, Kalax.0250s0020, Kalax.0017s0213, Kalax.0225s0048, Kalax.0403s0021, Kalax.0016s0161, Kalax.0858s0012, Kalax.0985s0006, Kalax.0063s0140, Kalax.0136s0092,
Kalax.0146s0019, Kalax.1512s0001, Kalax.0751s0011, Kalax.0003s0079, Kalax.0375s0055, Kalax.0133s0056, Kalax.0856s0013, Kalax.0588s0022, Kalax.1302s0009, Kalax.0042s0137, Kalax.0037s0106, Kalax.0468s0030, Kalax.0285s0048, Kalax.1811s0002, Kalax.0042s0120, Kalax.0030s0079, Kalax.0302s0045, Kalax.0007s0130, Kalax.0646s0003, Kalax.0441s0049, Kalax.0126s0034, Kalax.1006s0010, Kalax.0302s0031, Kalax.0009s0126, Kalax.0100s0010,
Kalax.0060s0066, Kalax.0029s0167, Kalax.0018s0007, Kalax.1228s0001, Kalax.0100s0036, Kalax.0266s0001, Kalax.0659s0013, Kalax.0519s0011, Kalax.0105s0064, Kalax.0107s0046, Kalax.0412s0010, Kalax.0141s0060, Kalax.0618s0002, Kalax.0117s0008, Kalax.0487s0001, Kalax.0021s0010, Kalax.0071s0078, Kalax.0027s0122, Kalax.0226s0009, Kalax.0002s0263, Kalax.0238s0073, Kalax.0509s0031, Kalax.0726s0021, Kalax.0441s0023, Kalax.0070s0055,
Kalax.0129s0050, Kalax.0360s0005, Kalax.0007s0203, Kalax.1528s0005, Kalax.1238s0002, Kalax.0163s0037, Kalax.0665s0006, Kalax.0758s0004, Kalax.0078s0012, Kalax.0010s0166, Kalax.0066s0038, Kalax.0213s0039, Kalax.0596s0033, Kalax.0821s0013, Kalax.0114s0102, Kalax.0169s0018, Kalax.0080s0006, Kalax.0336s0033, Kalax.0793s0004, Kalax.0041s0059, Kalax.0103s0028, Kalax.0270s0046, Kalax.1083s0003, Kalax.0012s0011, Kalax.1046s0002,
Kalax.0181s0059, Kalax.0118s0009, Kalax.0177s0030, Kalax.0012s0203, Kalax.0170s0030, Kalax.0398s0025, Kalax.0273s0060, Kalax.1621s0003, Kalax.0057s0032, Kalax.0596s0012, Kalax.0094s0020, Kalax.0630s0006, Kalax.0124s0009, Kalax.1109s0007, Kalax.0062s0083, Kalax.0632s0022, Kalax.0039s0169, Kalax.0017s0106, Kalax.0032s0010, Kalax.0423s0018, Kalax.0185s0003, Kalax.0554s0024, Kalax.0027s0044, Kalax.1309s0004, Kalax.0135s0054,
Kalax.0179s0035, Kalax.0049s0152, Kalax.0378s0021, Kalax.0410s0010, Kalax.0027s0161, Kalax.0026s0157, Kalax.1171s0006, Kalax.1074s0001, Kalax.0858s0006, Kalax.0280s0029, Kalax.0324s0005, Kalax.2010s0001, Kalax.0051s0067, Kalax.0032s0159, Kalax.0329s0028, Kalax.0160s0044, Kalax.0601s0010, Kalax.0196s0029, Kalax.0485s0027, Kalax.0580s0012, Kalax.0082s0055, Kalax.0694s0005, Kalax.0310s0010, Kalax.0487s0026, Kalax.0212s0001,
Kalax.0003s0177, Kalax.0255s0005, Kalax.0574s0031, Kalax.1175s0003, Kalax.1251s0007, Kalax.0222s0028, Kalax.0011s0059, Kalax.0101s0032, Kalax.1465s0003, Kalax.0311s0032, Kalax.0393s0030, Kalax.0545s0034, Kalax.0591s0026, Kalax.0229s0042, Kalax.1366s0001, Kalax.0712s0016, Kalax.0032s0034, Kalax.0134s0029, Kalax.0573s0019, Kalax.0106s0047, Kalax.0076s0058, Kalax.0187s0053, Kalax.1298s0005, Kalax.0047s0055, Kalax.0457s0014,
Kalax.0038s0086, Kalax.0768s0010, Kalax.0210s0059, Kalax.0033s0023, Kalax.0439s0033, Kalax.0088s0011, Kalax.0432s0030, Kalax.0143s0007, Kalax.0327s0002, Kalax.0844s0016, Kalax.1111s0003, Kalax.0112s0087, Kalax.0117s0071, Kalax.0137s0083, Kalax.0062s0068, Kalax.0213s0001, Kalax.0896s0009, Kalax.1473s0001, Kalax.0070s0076, Kalax.0796s0012, Kalax.0034s0030, Kalax.0181s0068, Kalax.0773s0018, Kalax.0038s0173, Kalax.0475s0022,
Kalax.0183s0018, Kalax.0733s0010, Kalax.0017s0221, Kalax.1418s0003, Kalax.0683s0004, Kalax.0377s0044, Kalax.0364s0022, Kalax.0365s0023, Kalax.0376s0021, Kalax.0092s0030, Kalax.1059s0002, Kalax.0126s0057, Kalax.0400s0021, Kalax.0255s0049, Kalax.0026s0013, Kalax.0842s0009, Kalax.1254s0006, Kalax.0925s0008, Kalax.2326s0001, Kalax.0118s0046, Kalax.0377s0012, Kalax.0112s0013, Kalax.0048s0027, Kalax.0049s0088, Kalax.0873s0007,
Kalax.0869s0011, Kalax.0001s0229, Kalax.0229s0061, Kalax.0886s0008, Kalax.0130s0070, Kalax.0596s0008, Kalax.0012s0064, Kalax.0437s0050, Kalax.0252s0021, Kalax.0156s0044, Kalax.1058s0003, Kalax.0267s0044, Kalax.0137s0079, Kalax.0779s0005, Kalax.0441s0041, Kalax.0883s0003, Kalax.2229s0001, Kalax.0793s0007, Kalax.0024s0081, Kalax.0052s0052, Kalax.0855s0001, Kalax.0014s0001, Kalax.0963s0009, Kalax.0670s0033, Kalax.0902s0008,
Kalax.0041s0057, Kalax.0479s0022, Kalax.0636s0018, Kalax.0024s0087, Kalax.0021s0060, Kalax.0333s0039, Kalax.1973s0001, Kalax.0003s0008, Kalax.0852s0012, Kalax.1659s0001, Kalax.0113s0053, Kalax.0129s0036, Kalax.0541s0039, Kalax.0110s0090, Kalax.0306s0007, Kalax.0432s0022, Kalax.0982s0002, Kalax.0424s0015, Kalax.1179s0006, Kalax.0005s0291, Kalax.0070s0077, Kalax.0683s0010, Kalax.0004s0076, Kalax.0196s0072, Kalax.0127s0072,
Kalax.0013s0208, Kalax.0263s0036, Kalax.0274s0034, Kalax.0213s0049, Kalax.0042s0162, Kalax.1260s0005, Kalax.0109s0043, Kalax.0114s0071, Kalax.0056s0126, Kalax.0075s0006, Kalax.0019s0093, Kalax.1156s0005, Kalax.0147s0059, Kalax.0089s0071, Kalax.0724s0013, Kalax.0328s0027, Kalax.0258s0085, Kalax.0622s0011, Kalax.0048s0044, Kalax.0261s0036, Kalax.0022s0097, Kalax.0068s0071, Kalax.0231s0001, Kalax.0041s0088, Kalax.0859s0011,
Kalax.0169s0056, Kalax.0206s0006, Kalax.0131s0008, Kalax.0298s0008, Kalax.0097s0011, Kalax.0055s0134, Kalax.0776s0013, Kalax.0686s0007, Kalax.0030s0072, Kalax.0168s0078, Kalax.0693s0016, Kalax.0497s0027, Kalax.0017s0026, Kalax.0180s0045, Kalax.0825s0010, Kalax.0568s0008, Kalax.0011s0104, Kalax.1007s0010, Kalax.0448s0034, Kalax.0775s0015, Kalax.0501s0020, Kalax.0002s0150, Kalax.0928s0004, Kalax.0144s0066, Kalax.1099s0005,
Kalax.0049s0140, Kalax.0029s0115, Kalax.0026s0193, Kalax.0598s0019, Kalax.0607s0005, Kalax.0034s0151, Kalax.0760s0010, Kalax.1228s0004, Kalax.0282s0002, Kalax.0190s0054, Kalax.0002s0162, Kalax.1525s0002, Kalax.0495s0003, Kalax.0033s0001, Kalax.0669s0024, Kalax.0102s0002, Kalax.0220s0049, Kalax.0096s0032, Kalax.0177s0060, Kalax.0101s0033, Kalax.0066s0018, Kalax.0078s0086, Kalax.0001s0046, Kalax.0101s0044, Kalax.0088s0013,
Kalax.0153s0002, Kalax.0229s0012, Kalax.1251s0003, Kalax.0057s0087, Kalax.0628s0011, Kalax.0137s0012, Kalax.0096s0028, Kalax.0033s0083, Kalax.0873s0010, Kalax.0035s0025, Kalax.1493s0006, Kalax.0029s0008, Kalax.0186s0027, Kalax.0436s0013, Kalax.0345s0021, Kalax.0459s0018, Kalax.0008s0021, Kalax.0206s0008, Kalax.0466s0019, Kalax.0869s0003, Kalax.0898s0013, Kalax.0420s0048, Kalax.0057s0026, Kalax.0812s0007, Kalax.0544s0029,
Kalax.0016s0060, Kalax.0770s0004, Kalax.0246s0016, Kalax.0883s0005, Kalax.0085s0030, Kalax.1186s0001, Kalax.0697s0001, Kalax.0078s0030, Kalax.0362s0015, Kalax.0013s0228, Kalax.0302s0008, Kalax.0090s0043, Kalax.0073s0085, Kalax.0406s0008, Kalax.0141s0043, Kalax.0149s0062, Kalax.0236s0041, Kalax.0140s0092, Kalax.0076s0018, Kalax.1459s0004, Kalax.0253s0051, Kalax.0820s0006, Kalax.0371s0042, Kalax.0017s0141, Kalax.0904s0001,
Kalax.0221s0021, Kalax.1343s0005, Kalax.0482s0013, Kalax.0316s0042, Kalax.0974s0005, Kalax.0043s0021, Kalax.0279s0030, Kalax.0316s0027, Kalax.1343s0001, Kalax.0858s0019, Kalax.0063s0115, Kalax.0249s0049, Kalax.0078s0018, Kalax.0572s0023, Kalax.0197s0030, Kalax.0002s0082, Kalax.0345s0057, Kalax.0572s0029, Kalax.0946s0014, Kalax.0012s0160, Kalax.0953s0003, Kalax.0204s0056, Kalax.0104s0019, Kalax.0015s0158, Kalax.0036s0055
